nucleobase ascorbate transport I

Organism: Zea mays Oh43
Source: MaizeGDB_E2P2_Oh43 E2P2 pathway table (computationally predicted pathway/genome database)

Steps:
1. urate + H+ => urate + H+ (TRANS-RXN-207; transport across a membrane, sides not stored in this copy)
   no enzyme is linked to this step in the database
2. urate + NADH + H+ <=> xanthine + NAD+ + H2O (EC 1.17.1.4; RXN0-901)
   enzyme: xanthine dehydrogenase, encoded by Zm00039ab003420, Zm00039ab021350, Zm00039ab045770, Zm00039ab420280
3. xanthine + H+ => xanthine + H+ (TRANS-RXN-206; transport across a membrane, sides not stored in this copy)
   no enzyme is linked to this step in the database

Genes (4): Zm00039ab003420, Zm00039ab021350, Zm00039ab045770, Zm00039ab420280

Identifier: PWY-6237
Pathway class: Transport
References: PMID 11283348, 8721750

Summary (from the reference record of this pathway):
Nucleobase derivatives play important roles in cell energization, senescence, and defense reactions. Nucelobase metabolism is compartmentalized extensively and that suggests that several nucleobase transporters with distinct specificities function in different membranes. The Atpup1 gene was identified from Arabidopsis thaliana. Atpup1 was shown to be a a purine transporter by complementation tests in yeast mutants. Nucleobase transporters have been reported in microbes and fungi and belong to NAT family (nucleobase ascorbate transporters. In Zea mays 13 genes have been identified. Leaf permease 1 is a NAT gene known to play a physiological role in chloroplast development and membrane integrity of Zea mays [PMID 8721750]. It transports uric acid–xanthine with high efficiency [PMID 11283348].
